Organism: Carica papaya
Source: MapMan bin assignment (PLAZA 5.0)

E2 ubiquitin-conjugating protein (2):
Cpa.g.sc20.99 Cpa.g.sc27.25

E3 ubiquitin ligase (2):
Cpa.g.sc222.5, Cpa.g.sc9.225

MapMan bin: Nutrient uptake > phosphorus assimilation > phosphate homeostasis
Identifier: 25.3.3
Parent bin: Nutrient uptake > phosphorus assimilation
Child terms with annotated genes: Nutrient uptake > phosphorus assimilation > phosphate homeostasis > E2 ubiquitin-conjugating protein (PHO2) (2); Nutrient uptake > phosphorus assimilation > phosphate homeostasis > E3 ubiquitin ligase (NLA) (2)
